Propanoate metabolism in Clostridium bolteae WAL 14578
Subsystem of AGORA2 Clostridium bolteae WAL 14578, a genome-scale metabolic model of Clostridium bolteae WAL 14578, version 2.01. It holds 5 reactions and 16 genes.

reaction | equation | compartment | EC | gene rule | PMID
2-oxobutanoate:ferredoxin 2-oxidoreductase (CoA-propionylating) | 2-Oxobutanoate + Coenzyme A + Oxidized ferredoxin + proton ⇌ Carbon dioxide + Reduced ferredoxin + Propanoyl-CoA | cytosol | - | HMPREF9472_RS06375 or HMPREF9472_RS06380 or HMPREF9472_RS06370 or HMPREF9472_RS06365 | -
Propionyl-CoA carboxylase | ATP + Bicarbonate + Propanoyl-CoA → ADP + proton + (S)-methylmalonyl-CoA(5-) + hydrogenphosphate | cytosol | 6.4.1.3 | HMPREF9472_RS13430 | -
Phosphate acetyltransferase | hydrogenphosphate + Propanoyl-CoA → Coenzyme A + Propanoyl phosphate | cytosol | 2.3.1.8 | HMPREF9472_RS03070 | -
Acetoacetyl Coenzyme A:Acetate Coa-Transferase | Acetoacetate + ATP + Coenzyme A → Acetoacetyl-CoA + AMP + Diphosphate | cytosol | 6.2.1.16 | HMPREF9472_RS07745 or HMPREF9472_RS28590 or HMPREF9472_RS14125 or HMPREF9472_RS07555 or HMPREF9472_RS13275 | -
2-Oxobutanoate formate lyase | 2-Oxobutanoate + Coenzyme A → Formate + Propanoyl-CoA | cytosol | 2.3.1.54 | HMPREF9472_RS14800 or HMPREF9472_RS19130 or HMPREF9472_RS19210 or HMPREF9472_RS14890 or HMPREF9472_RS14795 | -